XMP biosynthesis via de novo pathway in Oceanites oceanicus

Class: Purine metabolism. Proteins placed by automatic annotation (unreviewed entries).

Sub-pathway: XMP from IMP
Step 1 of 1: IMP dehydrogenase (EC 1.1.1.205). Genes: Impdh2 (OCEOCE_R07552, A0A7K8U5P2)
  IMP + NAD(+) + H2O = XMP + NADH + H(+) [RHEA:11708]
